S-adenosylmethioninamine biosynthesis in Byssothecium circinans

Class: Amine and polyamine biosynthesis. Proteins placed by automatic annotation (unreviewed entries).

Other members. Genes: CC80DRAFT_417988 (A0A6A5TN18)
